Polyketide sugar unit biosynthesis - Neisseria canis
KEGG pathway nci00523
Organism: Neisseria canis (Prokaryotes > Bacteria > Betaproteobacteria > Neisseria)
Derived from the reference map by orthology, which does not show that the pathway is active here.
Class: Metabolism > Metabolism of terpenoids and polyketides

dTDP-L-Rha biosynthesis, Glc-1P => dTDP-L-Rha (module M00793, complete in this genome)
1) D-Glucose 1-phosphate => dTDP-glucose. dTTP + D-Glucose 1-phosphate <=> Diphosphate + dTDP-glucose (R02328, EC 2.7.7.24). Catalysed by glucose-1-phosphate thymidylyltransferase: rmlA2 (NCTC10296_01425).
2) dTDP-glucose => dTDP-4-oxo-6-deoxy-D-glucose. dTDP-glucose <=> dTDP-4-oxo-6-deoxy-D-glucose + H2O (R06513, EC 4.2.1.46). Catalysed by dTDP-glucose 4,6-dehydratase: rffG (NCTC10296_01426).
3) dTDP-4-oxo-6-deoxy-D-glucose <=> dTDP-4-dehydro-beta-L-rhamnose (R06514, EC 5.1.3.13). Catalysed by dTDP-4-dehydrorhamnose 3,5-epimerase: rfbC (NCTC10296_01424).
4) dTDP-4-dehydro-beta-L-rhamnose => dTDP-L-rhamnose. dTDP-L-rhamnose + NADP+ <=> dTDP-4-dehydro-beta-L-rhamnose + NADPH + H+ (R02777, EC 1.1.1.133). Catalysed by dTDP-4-dehydrorhamnose reductase: rfbD (NCTC10296_02088).

Modules complete in this genome
* dTDP-L-Rha biosynthesis, Glc-1P => dTDP-L-Rha (M00793)
